# Eucgr.E00555 targets

Organism: Eucalyptus grandis
Source: PlantRegMap
Method: promoter scan with the factor's binding motif, no further support

Genes with the motif in their promoter (599):
Eucgr.A00120, Eucgr.A00285, Eucgr.A00305, Eucgr.A00473, Eucgr.A00482, Eucgr.A00691, Eucgr.A00883, Eucgr.A00975, Eucgr.A01017, Eucgr.A01033, Eucgr.A01044, Eucgr.A01081, Eucgr.A01150, Eucgr.A01168, Eucgr.A01180, Eucgr.A01243, Eucgr.A01287, Eucgr.A01398, Eucgr.A01467, Eucgr.A01502, Eucgr.A01551, Eucgr.A01560, Eucgr.A01622, Eucgr.A01634, Eucgr.A01669,
Eucgr.A01775, Eucgr.A01832, Eucgr.A01858, Eucgr.A01955, Eucgr.A01994, Eucgr.A02008, Eucgr.A02010, Eucgr.A02044, Eucgr.A02098, Eucgr.A02404, Eucgr.A02438, Eucgr.A02463, Eucgr.A02465, Eucgr.A02474, Eucgr.A02590, Eucgr.A02722, Eucgr.A02758, Eucgr.A02804, Eucgr.A02872, Eucgr.B00005, Eucgr.B00035, Eucgr.B00050, Eucgr.B00094, Eucgr.B00444, Eucgr.B00459,
Eucgr.B00472, Eucgr.B00497, Eucgr.B00633, Eucgr.B00855, Eucgr.B00984, Eucgr.B01008, Eucgr.B01241, Eucgr.B01250, Eucgr.B01266, Eucgr.B01413, Eucgr.B01495, Eucgr.B01574, Eucgr.B01618, Eucgr.B01672, Eucgr.B01673, Eucgr.B01695, Eucgr.B01813, Eucgr.B01896, Eucgr.B01915, Eucgr.B02038, Eucgr.B02189, Eucgr.B02310, Eucgr.B02390, Eucgr.B02391, Eucgr.B02392,
Eucgr.B02394, Eucgr.B02395, Eucgr.B02398, Eucgr.B02467, Eucgr.B02723, Eucgr.B02899, Eucgr.B02909, Eucgr.B02936, Eucgr.B02959, Eucgr.B02960, Eucgr.B03110, Eucgr.B03347, Eucgr.B03361, Eucgr.B03419, Eucgr.B03510, Eucgr.B03616, Eucgr.B03621, Eucgr.B03632, Eucgr.B03679, Eucgr.B03680, Eucgr.B03705, Eucgr.B03897, Eucgr.B03984, Eucgr.C00071, Eucgr.C00195,
Eucgr.C00234, Eucgr.C00299, Eucgr.C00300, Eucgr.C00370, Eucgr.C00479, Eucgr.C00512, Eucgr.C00513, Eucgr.C00664, Eucgr.C00777, Eucgr.C00785, Eucgr.C00847, Eucgr.C00889, Eucgr.C00891, Eucgr.C01050, Eucgr.C01051, Eucgr.C01056, Eucgr.C01062, Eucgr.C01113, Eucgr.C01147, Eucgr.C01179, Eucgr.C01218, Eucgr.C01230, Eucgr.C01310, Eucgr.C01409, Eucgr.C01437,
Eucgr.C01443, Eucgr.C01508, Eucgr.C01642, Eucgr.C01705, Eucgr.C01815, Eucgr.C01940, Eucgr.C02014, Eucgr.C02037, Eucgr.C02041, Eucgr.C02072, Eucgr.C02152, Eucgr.C02171, Eucgr.C02248, Eucgr.C02315, Eucgr.C02322, Eucgr.C02381, Eucgr.C02518, Eucgr.C02540, Eucgr.C03056, Eucgr.C03125, Eucgr.C03199, Eucgr.C03274, Eucgr.C03295, Eucgr.C03399, Eucgr.C03409,
Eucgr.C03581, Eucgr.C03599, Eucgr.C03610, Eucgr.C03618, Eucgr.C03674, Eucgr.C03720, Eucgr.C03833, Eucgr.C03847, Eucgr.C03935, Eucgr.C04025, Eucgr.C04070, Eucgr.C04214, Eucgr.C04358, Eucgr.C04421, Eucgr.D00022, Eucgr.D00025, Eucgr.D00095, Eucgr.D00146, Eucgr.D00192, Eucgr.D00295, Eucgr.D00532, Eucgr.D00682, Eucgr.D01184, Eucgr.D01264, Eucgr.D01271,
Eucgr.D01468, Eucgr.D01492, Eucgr.D01505, Eucgr.D01506, Eucgr.D01612, Eucgr.D01631, Eucgr.D01779, Eucgr.D01807, Eucgr.D01986, Eucgr.D02009, Eucgr.D02015, Eucgr.D02024, Eucgr.D02029, Eucgr.D02073, Eucgr.D02137, Eucgr.D02240, Eucgr.D02258, Eucgr.D02285, Eucgr.D02288, Eucgr.D02404, Eucgr.E00001, Eucgr.E00003, Eucgr.E00163, Eucgr.E00174, Eucgr.E00336,
Eucgr.E00391, Eucgr.E00402, Eucgr.E00433, Eucgr.E00555, Eucgr.E00567, Eucgr.E00765, Eucgr.E01001, Eucgr.E01203, Eucgr.E01264, Eucgr.E01649, Eucgr.E01664, Eucgr.E01804, Eucgr.E01949, Eucgr.E02200, Eucgr.E02297, Eucgr.E02336, Eucgr.E02537, Eucgr.E02548, Eucgr.E02594, Eucgr.E02601, Eucgr.E02882, Eucgr.E02887, Eucgr.E02916, Eucgr.E02988, Eucgr.E03276,
Eucgr.E03297, Eucgr.E03340, Eucgr.E03545, Eucgr.E03664, Eucgr.E03688, Eucgr.E03739, Eucgr.E03906, Eucgr.E03959, Eucgr.E04073, Eucgr.E04125, Eucgr.E04130, Eucgr.E04241, Eucgr.E04277, Eucgr.E04307, Eucgr.F00020, Eucgr.F00029, Eucgr.F00036, Eucgr.F00083, Eucgr.F00137, Eucgr.F00245, Eucgr.F00342, Eucgr.F00366, Eucgr.F00426, Eucgr.F00431, Eucgr.F00499,
Eucgr.F00583, Eucgr.F00634, Eucgr.F00651, Eucgr.F00731, Eucgr.F00759, Eucgr.F00767, Eucgr.F00782, Eucgr.F00824, Eucgr.F01006, Eucgr.F01009, Eucgr.F01019, Eucgr.F01021, Eucgr.F01181, Eucgr.F01188, Eucgr.F01189, Eucgr.F01190, Eucgr.F01224, Eucgr.F01415, Eucgr.F01425, Eucgr.F01466, Eucgr.F01474, Eucgr.F01522, Eucgr.F01666, Eucgr.F01713, Eucgr.F01903,
Eucgr.F01964, Eucgr.F01970, Eucgr.F02129, Eucgr.F02131, Eucgr.F02206, Eucgr.F02218, Eucgr.F02270, Eucgr.F02403, Eucgr.F02558, Eucgr.F02658, Eucgr.F02659, Eucgr.F02827, Eucgr.F02830, Eucgr.F02898, Eucgr.F02908, Eucgr.F02921, Eucgr.F03138, Eucgr.F03198, Eucgr.F03317, Eucgr.F03336, Eucgr.F03437, Eucgr.F03445, Eucgr.F03566, Eucgr.F03618, Eucgr.F03673,
Eucgr.F03727, Eucgr.F03753, Eucgr.F03759, Eucgr.F03842, Eucgr.F03953, Eucgr.F04217, Eucgr.F04238, Eucgr.F04247, Eucgr.F04300, Eucgr.F04401, Eucgr.G00038, Eucgr.G00061, Eucgr.G00109, Eucgr.G00255, Eucgr.G00365, Eucgr.G00431, Eucgr.G00477, Eucgr.G00489, Eucgr.G00557, Eucgr.G00819, Eucgr.G00963, Eucgr.G00965, Eucgr.G00968, Eucgr.G01060, Eucgr.G01072,
Eucgr.G01073, Eucgr.G01074, Eucgr.G01077, Eucgr.G01097, Eucgr.G01234, Eucgr.G01350, Eucgr.G01507, Eucgr.G01536, Eucgr.G01822, Eucgr.G01985, Eucgr.G01994, Eucgr.G02007, Eucgr.G02133, Eucgr.G02159, Eucgr.G02204, Eucgr.G02259, Eucgr.G02476, Eucgr.G02483, Eucgr.G02496, Eucgr.G02640, Eucgr.G02679, Eucgr.G02728, Eucgr.G02738, Eucgr.G02872, Eucgr.G03094,
Eucgr.G03119, Eucgr.G03219, Eucgr.G03222, Eucgr.G03259, Eucgr.G03367, Eucgr.H00171, Eucgr.H00206, Eucgr.H00599, Eucgr.H00664, Eucgr.H00828, Eucgr.H00906, Eucgr.H00917, Eucgr.H00969, Eucgr.H00972, Eucgr.H01022, Eucgr.H01050, Eucgr.H01081, Eucgr.H01259, Eucgr.H01302, Eucgr.H01440, Eucgr.H01561, Eucgr.H01690, Eucgr.H01799, Eucgr.H01825, Eucgr.H01876,
Eucgr.H01980, Eucgr.H02281, Eucgr.H02403, Eucgr.H02426, Eucgr.H02502, Eucgr.H02550, Eucgr.H02557, Eucgr.H02590, Eucgr.H02629, Eucgr.H02708, Eucgr.H02776, Eucgr.H02866, Eucgr.H02875, Eucgr.H02942, Eucgr.H02948, Eucgr.H03005, Eucgr.H03029, Eucgr.H03053, Eucgr.H03248, Eucgr.H03252, Eucgr.H03333, Eucgr.H03423, Eucgr.H03533, Eucgr.H03784, Eucgr.H03994,
Eucgr.H04080, Eucgr.H04109, Eucgr.H04110, Eucgr.H04139, Eucgr.H04250, Eucgr.H04300, Eucgr.H04418, Eucgr.H04426, Eucgr.H04526, Eucgr.H04542, Eucgr.H04605, Eucgr.H04606, Eucgr.H04640, Eucgr.H04723, Eucgr.H04744, Eucgr.H04785, Eucgr.H04891, Eucgr.H04947, Eucgr.H04983, Eucgr.I00057, Eucgr.I00083, Eucgr.I00191, Eucgr.I00201, Eucgr.I00211, Eucgr.I00255,
Eucgr.I00403, Eucgr.I00408, Eucgr.I00573, Eucgr.I00626, Eucgr.I00697, Eucgr.I00715, Eucgr.I00765, Eucgr.I00855, Eucgr.I00905, Eucgr.I00991, Eucgr.I01017, Eucgr.I01095, Eucgr.I01174, Eucgr.I01257, Eucgr.I01410, Eucgr.I01458, Eucgr.I01459, Eucgr.I01510, Eucgr.I01560, Eucgr.I01616, Eucgr.I01631, Eucgr.I01761, Eucgr.I01764, Eucgr.I01900, Eucgr.I01916,
Eucgr.I01932, Eucgr.I01985, Eucgr.I02190, Eucgr.I02479, Eucgr.I02502, Eucgr.I02504, Eucgr.I02508, Eucgr.I02539, Eucgr.I02583, Eucgr.I02744, Eucgr.I02771, Eucgr.I02790, Eucgr.I02792, Eucgr.I02793, Eucgr.J00023, Eucgr.J00089, Eucgr.J00133, Eucgr.J00289, Eucgr.J00292, Eucgr.J00356, Eucgr.J00483, Eucgr.J00540, Eucgr.J00583, Eucgr.J00876, Eucgr.J00982,
Eucgr.J01038, Eucgr.J01119, Eucgr.J01225, Eucgr.J01233, Eucgr.J01272, Eucgr.J01303, Eucgr.J01326, Eucgr.J01393, Eucgr.J01512, Eucgr.J01543, Eucgr.J01666, Eucgr.J01706, Eucgr.J01745, Eucgr.J01788, Eucgr.J01790, Eucgr.J01947, Eucgr.J01958, Eucgr.J01985, Eucgr.J02038, Eucgr.J02094, Eucgr.J02095, Eucgr.J02261, Eucgr.J02393, Eucgr.J02491, Eucgr.J02533,
Eucgr.J02603, Eucgr.J02609, Eucgr.J02799, Eucgr.J02844, Eucgr.J02936, Eucgr.J02937, Eucgr.J02987, Eucgr.J02988, Eucgr.J02991, Eucgr.J03186, Eucgr.K00038, Eucgr.K00142, Eucgr.K00189, Eucgr.K00205, Eucgr.K00280, Eucgr.K00295, Eucgr.K00543, Eucgr.K00577, Eucgr.K00589, Eucgr.K00660, Eucgr.K00672, Eucgr.K00785, Eucgr.K00814, Eucgr.K00931, Eucgr.K00951,
Eucgr.K00957, Eucgr.K01010, Eucgr.K01052, Eucgr.K01127, Eucgr.K01128, Eucgr.K01264, Eucgr.K01314, Eucgr.K01318, Eucgr.K01395, Eucgr.K01410, Eucgr.K01507, Eucgr.K01571, Eucgr.K01588, Eucgr.K01696, Eucgr.K01807, Eucgr.K01924, Eucgr.K02173, Eucgr.K02244, Eucgr.K02302, Eucgr.K02572, Eucgr.K02664, Eucgr.K02822, Eucgr.K02881, Eucgr.K03030, Eucgr.K03055,
Eucgr.K03062, Eucgr.K03081, Eucgr.K03092, Eucgr.K03186, Eucgr.K03405, Eucgr.K03407, Eucgr.K03449, Eucgr.K03464, Eucgr.K03520, Eucgr.K03563, Eucgr.K03610, Eucgr.L00160, Eucgr.L00173, Eucgr.L00332, Eucgr.L00711, Eucgr.L00716, Eucgr.L00739, Eucgr.L00747, Eucgr.L00777, Eucgr.L00827, Eucgr.L00848, Eucgr.L00936, Eucgr.L00990, Eucgr.L01138, Eucgr.L01183,
Eucgr.L01297, Eucgr.L01310, Eucgr.L01401, Eucgr.L01604, Eucgr.L01620, Eucgr.L01640, Eucgr.L01668, Eucgr.L01731, Eucgr.L01882, Eucgr.L02049, Eucgr.L02129, Eucgr.L02201, Eucgr.L02202, Eucgr.L02308, Eucgr.L02372, Eucgr.L02426, Eucgr.L02620, Eucgr.L02695, Eucgr.L02811, Eucgr.L02955, Eucgr.L03076, Eucgr.L03199, Eucgr.L03316, Eucgr.L03451
